ADP-L-glycero-beta-D-manno-heptose biosynthesis in Brenneria rubrifaciens

Class: Nucleotide-sugar biosynthesis. Proteins placed by automatic annotation (unreviewed entries).

Sub-pathway: ADP-L-glycero-beta-D-manno-heptose from D-glycero-beta-D-manno-heptose 7-phosphate
Step 1 of 4: D-glycero-beta-D-manno-heptose-7-phosphate kinase (EC 2.7.1.167); D-glycero-beta-D-manno-heptose 1-phosphate adenylyltransferase (EC 2.7.7.70). Genes: hldE (EH207_13615, A0A4P8QQQ6)
  D-glycero-beta-D-manno-heptose 7-phosphate + ATP = D-glycero-beta-D-manno-heptose 1,7-bisphosphate + ADP + H(+) [RHEA:27473]
  D-glycero-beta-D-manno-heptose 1-phosphate + ATP + H(+) = ADP-D-glycero-beta-D-manno-heptose + diphosphate [RHEA:27465]
Step 4 of 4: ADP-glyceromanno-heptose 6-epimerase (EC 5.1.3.20). Genes: hldD (EH207_15325, A0A4P8QRK9)
  ADP-D-glycero-beta-D-manno-heptose = ADP-L-glycero-beta-D-manno-heptose [RHEA:17577]
